A KEGG organism pathway
Organism: Weissella jogaejeotgali (Prokaryotes > Bacteria > Bacilli > Weissella)
The steps and any description are KEGG's general ones. This genome's genes are matched to them by orthology.
Only part of this genome's gene assignments is listed here.

Reactions:
* L-Tyrosine => L-Tyrosyl-tRNA(Tyr). ATP + L-Tyrosine + tRNA(Tyr) <=> AMP + Diphosphate + L-Tyrosyl-tRNA(Tyr) (R02918, EC 6.1.1.1). Catalysed by tyrosyl-tRNA synthetase: FOL01_0187.
* L-Alanine => L-Alanyl-tRNA. ATP + L-Alanine + tRNA(Ala) <=> AMP + Diphosphate + L-Alanyl-tRNA (R03038, EC 6.1.1.7). Catalysed by alanyl-tRNA synthetase: FOL01_1250.
* L-Arginine => L-Arginyl-tRNA(Arg). ATP + L-Arginine + tRNA(Arg) <=> AMP + Diphosphate + L-Arginyl-tRNA(Arg) (R03646, EC 6.1.1.19). Catalysed by arginyl-tRNA synthetase: FOL01_0673.
* L-Asparagine => L-Asparaginyl-tRNA(Asn). ATP + L-Asparagine + tRNA(Asn) <=> AMP + Diphosphate + L-Asparaginyl-tRNA(Asn) (R03648, EC 6.1.1.22). Catalysed by asparaginyl-tRNA synthetase: FOL01_0974.
* L-Asparaginyl-tRNA(Asn) => L-Aspartyl-tRNA(Asn). L-Asparaginyl-tRNA(Asn) + L-Glutamate + Orthophosphate + ADP <=> L-Aspartyl-tRNA(Asn) + L-Glutamine + ATP + H2O (R04212, EC 6.3.5.6). Catalysed by aspartyl-tRNA(Asn)/glutamyl-tRNA(Gln) amidotransferase subunit A: FOL01_0666; aspartyl-tRNA(Asn)/glutamyl-tRNA(Gln) amidotransferase subunit B: FOL01_0667; aspartyl-tRNA(Asn)/glutamyl-tRNA(Gln) amidotransferase subunit C: FOL01_0665.
* L-Cysteine => L-Cysteinyl-tRNA(Cys). ATP + L-Cysteine + tRNA(Cys) <=> AMP + Diphosphate + L-Cysteinyl-tRNA(Cys) (R03650, EC 6.1.1.16). Catalysed by cysteinyl-tRNA synthetase: FOL01_1691.
* L-Glutamate => L-Glutamyl-tRNA(Gln). ATP + L-Glutamate + tRNA(Gln) <=> AMP + Diphosphate + L-Glutamyl-tRNA(Gln) (R03651, EC 6.1.1.24). Catalysed by nondiscriminating glutamyl-tRNA synthetase: FOL01_1591.
* Glutaminyl-tRNA => L-Glutamyl-tRNA(Gln). Glutaminyl-tRNA + L-Glutamate + Orthophosphate + ADP <=> L-Glutamyl-tRNA(Gln) + L-Glutamine + ATP + H2O (R03905, EC 6.3.5.7). Catalysed by aspartyl-tRNA(Asn)/glutamyl-tRNA(Gln) amidotransferase subunit A: FOL01_0666; aspartyl-tRNA(Asn)/glutamyl-tRNA(Gln) amidotransferase subunit B: FOL01_0667; aspartyl-tRNA(Asn)/glutamyl-tRNA(Gln) amidotransferase subunit C: FOL01_0665.
* Glycine => Glycyl-tRNA(Gly). ATP + Glycine + tRNA(Gly) <=> AMP + Diphosphate + Glycyl-tRNA(Gly) (R03654, EC 6.1.1.14). Catalysed by glycyl-tRNA synthetase alpha chain: FOL01_1272; glycyl-tRNA synthetase beta chain: FOL01_1271.
* L-Histidine => L-Histidyl-tRNA(His). ATP + L-Histidine + tRNA(His) <=> AMP + Diphosphate + L-Histidyl-tRNA(His) (R03655, EC 6.1.1.21). Catalysed by histidyl-tRNA synthetase: FOL01_1282.
* L-Isoleucine => L-Isoleucyl-tRNA(Ile). ATP + L-Isoleucine + tRNA(Ile) <=> AMP + Diphosphate + L-Isoleucyl-tRNA(Ile) (R03656, EC 6.1.1.5). Catalysed by isoleucyl-tRNA synthetase: FOL01_1405.
* L-Leucine => L-Leucyl-tRNA. ATP + L-Leucine + tRNA(Leu) <=> AMP + Diphosphate + L-Leucyl-tRNA (R03657, EC 6.1.1.4). Catalysed by leucyl-tRNA synthetase: FOL01_0256.
* L-Lysine => L-Lysyl-tRNA. ATP + L-Lysine + tRNA(Lys) <=> AMP + Diphosphate + L-Lysyl-tRNA (R03658, EC 6.1.1.6). Catalysed by lysyl-tRNA synthetase, class II: FOL01_0112.
* L-Methionine => L-Methionyl-tRNA. ATP + L-Methionine + tRNA(Met) <=> AMP + Diphosphate + L-Methionyl-tRNA (R03659, EC 6.1.1.10). Catalysed by methionyl-tRNA synthetase: FOL01_0023.
* L-Methionyl-tRNA + 10-Formyltetrahydrofolate <=> Tetrahydrofolate + N-Formylmethionyl-tRNA (R03940, EC 2.1.2.9). Catalysed by methionyl-tRNA formyltransferase: FOL01_1389.
* L-Phenylalanine => L-Phenylalanyl-tRNA(Phe). ATP + L-Phenylalanine + tRNA(Phe) <=> AMP + Diphosphate + L-Phenylalanyl-tRNA(Phe) (R03660, EC 6.1.1.20). Catalysed by phenylalanyl-tRNA synthetase alpha chain: FOL01_1583; phenylalanyl-tRNA synthetase beta chain: FOL01_1582.
* L-Proline => L-Prolyl-tRNA(Pro). ATP + L-Proline + tRNA(Pro) <=> AMP + Diphosphate + L-Prolyl-tRNA(Pro) (R03661, EC 6.1.1.15). Catalysed by prolyl-tRNA synthetase: FOL01_0386.
* L-Serine => L-Seryl-tRNA(Ser). ATP + L-Serine + tRNA(Ser) <=> AMP + Diphosphate + L-Seryl-tRNA(Ser) (R03662, EC 6.1.1.11). Catalysed by seryl-tRNA synthetase: FOL01_1760.
* L-Threonine => L-Threonyl-tRNA(Thr). ATP + L-Threonine + tRNA(Thr) <=> AMP + Diphosphate + L-Threonyl-tRNA(Thr) (R03663, EC 6.1.1.3). Catalysed by threonyl-tRNA synthetase: FOL01_1479.
* L-Tryptophan => L-Tryptophanyl-tRNA(Trp). ATP + L-Tryptophan + tRNA(Trp) <=> AMP + Diphosphate + L-Tryptophanyl-tRNA(Trp) (R03664, EC 6.1.1.2). Catalysed by tryptophanyl-tRNA synthetase: FOL01_0312.
* L-Valine => L-Valyl-tRNA(Val). ATP + L-Valine + tRNA(Val) <=> AMP + Diphosphate + L-Valyl-tRNA(Val) (R03665, EC 6.1.1.9). Catalysed by valyl-tRNA synthetase: FOL01_1499.
* L-Aspartate => L-Aspartyl-tRNA(Asp). tRNA(Asp) + L-Aspartate + ATP <=> L-Aspartyl-tRNA(Asp) + Diphosphate + AMP (R05577, EC 6.1.1.12). Catalysed by aspartyl-tRNA synthetase: FOL01_1281.
* L-Glutamate => L-Glutamyl-tRNA(Glu). tRNA(Glu) + L-Glutamate + ATP <=> L-Glutamyl-tRNA(Glu) + Diphosphate + AMP (R05578, EC 6.1.1.24). Catalysed by nondiscriminating glutamyl-tRNA synthetase: FOL01_1591.
* L-Serine => L-Seryl-tRNA(Sec). ATP + L-Serine + tRNA(Sec) <=> AMP + Diphosphate + L-Seryl-tRNA(Sec) (R08218, EC 6.1.1.11). Catalysed by seryl-tRNA synthetase: FOL01_1760.

Other genes on the map:
* FOL01_t010: tRNA-Asp [K14221]
* FOL01_t029: tRNA-Trp [K14235]
* FOL01_t073: tRNA-Tyr [K14236]
* FOL01_t074: tRNA-Tyr [K14236]

This pathway is Aminoacyl-tRNA biosynthesis - Weissella jogaejeotgali.
KEGG pathway wjo00970
Class: Genetic Information Processing > Translation
